A KEGG organism pathway
Organism: Acidovorax radicis (Prokaryotes > Bacteria > Betaproteobacteria > Acidovorax)
The steps and any description are KEGG's general ones. This genome's genes are matched to them by orthology.

Reactions:
* L-Asparagine => L-Aspartate. L-Asparagine + H2O <=> L-Aspartate + Ammonia (R00485, EC 3.5.1.1). Catalysed by L-asparaginase: KI609_12115.
* 3-Cyano-L-alanine => gamma-Glutamyl-beta-cyanoalanine. 3-Cyano-L-alanine + L-Glutamate <=> gamma-Glutamyl-beta-cyanoalanine + H2O (R03970, EC 2.3.2.2). Catalysed by gamma-glutamyltranspeptidase / glutathione hydrolase: KI609_20230, KI609_20670.
* 3-Aminopropiononitrile => gamma-Glutamyl-beta-aminopropiononitrile. 3-Aminopropiononitrile + L-Glutamate <=> gamma-Glutamyl-beta-aminopropiononitrile + H2O (R03971, EC 2.3.2.2). Catalysed by gamma-glutamyltranspeptidase / glutathione hydrolase: KI609_20230, KI609_20670.
* Glycine <=> L-Serine. 5,10-Methylenetetrahydrofolate + Glycine + H2O <=> Tetrahydrofolate + L-Serine (R00945, EC 2.1.2.1). Catalysed by glycine hydroxymethyltransferase: KI609_08710.

This pathway is Cyanoamino acid metabolism - Acidovorax radicis.
KEGG pathway arad00460
Class: Metabolism > Metabolism of other amino acids
